Pyridoxal 5'-phosphate biosynthesis in Nonomuraea jiangxiensis

Class: Cofactor biosynthesis. Proteins placed by automatic annotation (unreviewed entries).

Member: pyridoxal 5'-phosphate synthase (glutamine hydrolyzing) (EC 4.3.3.6). Genes: pdxS (SAMN05421869_12924, A0A1G9M0V5)
  aldehydo-D-ribose 5-phosphate + D-glyceraldehyde 3-phosphate + L-glutamine = pyridoxal 5'-phosphate + L-glutamate + phosphate + 3 H2O + H(+) [RHEA:31507]
Member: pyridoxal 5'-phosphate synthase (glutamine hydrolyzing) (EC 4.3.3.6); glutaminase (EC 3.5.1.2). Genes: pdxT (SAMN05421869_12926, A0A1G9M116)
  aldehydo-D-ribose 5-phosphate + D-glyceraldehyde 3-phosphate + L-glutamine = pyridoxal 5'-phosphate + L-glutamate + phosphate + 3 H2O + H(+) [RHEA:31507]
  L-glutamine + H2O = L-glutamate + NH4(+) [RHEA:15889]
